A KEGG organism pathway
Organism: Mycolicibacterium vanbaalenii (Prokaryotes > Bacteria > Actinomycetota > Mycolicibacterium)
Derived from the reference map by orthology, which does not show that the pathway is active here.

Reaction sequence 1
1. Phosphoenolpyruvate + CO2 => Oxaloacetate. Orthophosphate + Oxaloacetate <=> H2O + Phosphoenolpyruvate + CO2 (R00345, EC 4.1.1.31). Catalysed by phosphoenolpyruvate carboxylase: Mvan_2707.
2. Oxaloacetate => (S)-Malate. (S)-Malate + NAD+ <=> Oxaloacetate + NADH + H+ (R00342, EC 1.1.1.37). Catalysed by malate dehydrogenase: Mvan_3067.

Reaction sequence 2 (genes listed for only part of it)
1. CO2 + D-Ribulose 1,5-bisphosphate => 3-Phospho-D-glycerate. Reaction R00024. No gene is listed for this step.
2. 3-Phospho-D-glycerate => 3-Phospho-D-glyceroyl phosphate. ATP + 3-Phospho-D-glycerate <=> ADP + 3-Phospho-D-glyceroyl phosphate (R01512, EC 2.7.2.3). Catalysed by phosphoglycerate kinase: Mvan_2704.
3. 3-Phospho-D-glyceroyl phosphate => D-Glyceraldehyde 3-phosphate. D-Glyceraldehyde 3-phosphate + Orthophosphate + NAD+ <=> 3-Phospho-D-glyceroyl phosphate + NADH + H+ (R01061, EC 1.2.1.12). Catalysed by glyceraldehyde 3-phosphate dehydrogenase (phosphorylating): Mvan_2703.
4. D-Glyceraldehyde 3-phosphate <=> Glycerone phosphate (R01015, EC 5.3.1.1). Catalysed by triosephosphate isomerase (TIM): Mvan_2705.
5. D-Glyceraldehyde 3-phosphate + Glycerone phosphate => D-Fructose 1,6-bisphosphate. D-Fructose 1,6-bisphosphate <=> Glycerone phosphate + D-Glyceraldehyde 3-phosphate (R01068, EC 4.1.2.13). Catalysed by fructose-bisphosphate aldolase, class I: Mvan_3341; fructose-bisphosphate aldolase, class II: Mvan_0670.
6. D-Fructose 1,6-bisphosphate => D-Fructose 6-phosphate. D-Fructose 1,6-bisphosphate + H2O <=> D-Fructose 6-phosphate + Orthophosphate (R00762, EC 3.1.3.11). Catalysed by fructose-1,6-bisphosphatase II: Mvan_4648.
7. D-Fructose 6-phosphate + D-Glyceraldehyde 3-phosphate <=> D-Erythrose 4-phosphate + D-Xylulose 5-phosphate (R01067, EC 2.2.1.1). Catalysed by transketolase: Mvan_2720.
8. D-Erythrose 4-phosphate + Glycerone phosphate => Sedoheptulose 1,7-bisphosphate. Sedoheptulose 1,7-bisphosphate <=> Glycerone phosphate + D-Erythrose 4-phosphate (R01829, EC 4.1.2.13). Catalysed by fructose-bisphosphate aldolase, class I: Mvan_3341; fructose-bisphosphate aldolase, class II: Mvan_0670.
9. From the product of step 7: D-Erythrose 4-phosphate + D-Fructose 6-phosphate => Sedoheptulose 7-phosphate + D-Glyceraldehyde 3-phosphate. Sedoheptulose 7-phosphate + D-Glyceraldehyde 3-phosphate <=> D-Erythrose 4-phosphate + D-Fructose 6-phosphate (R08575, EC 2.2.1.2). Catalysed by transaldolase: Mvan_2719.
10. From the product of step 8: Sedoheptulose 1,7-bisphosphate => Sedoheptulose 7-phosphate. Reaction R01845. No gene is listed for this step.
11. Sedoheptulose 7-phosphate + D-Glyceraldehyde 3-phosphate <=> D-Ribose 5-phosphate + D-Xylulose 5-phosphate (R01641, EC 2.2.1.1). Catalysed by transketolase: Mvan_2720.
12. D-Ribose 5-phosphate <=> D-Ribulose 5-phosphate (R01056, EC 5.3.1.6). Catalysed by ribose 5-phosphate isomerase B: Mvan_4053.
13. From the product of step 11: D-Xylulose 5-phosphate => D-Ribulose 5-phosphate. D-Ribulose 5-phosphate <=> D-Xylulose 5-phosphate (R01529, EC 5.1.3.1). Catalysed by ribulose-phosphate 3-epimerase: Mvan_2689.
14. D-Ribulose 5-phosphate => D-Ribulose 1,5-bisphosphate. Reaction R01523. No gene is listed for this step.

This pathway is Carbon fixation in photosynthetic organisms - Mycolicibacterium vanbaalenii.
KEGG pathway mva00710
Class: Metabolism > Energy metabolism

Modules complete in this genome
- CAM (Crassulacean acid metabolism), dark (M00168)
